Organism: Hathewaya histolytica. Proteins placed by automatic annotation (unreviewed entries).

Sub-pathway: 7,8-dihydroneopterin triphosphate from GTP
Step 1 of 1: GTP cyclohydrolase I (EC 3.5.4.16). Genes: folE (NCTC503_01066, A0A4U9R8Z1)
  GTP + H2O = 7,8-dihydroneopterin 3'-triphosphate + formate + H(+) [RHEA:17473]

Pathway: 7,8-dihydroneopterin triphosphate biosynthesis (cofactor biosynthesis) in Hathewaya histolytica.
